A KEGG organism pathway
Organism: Phocoena phocoena (harbor porpoise) (Eukaryotes > Animals > Mammals > Artiodactyla)
The steps and any description are KEGG's general ones. This genome's genes are matched to them by orthology.
Only part of this genome's gene assignments is listed here.

## Interactions and regulation (reference wiring, genes placed by orthology)
- Estradiol-17beta binds ESR1/ESR2.
- Estradiol-17beta activates GPER1.
- GPER1 activates GNAS/136134397 [GNAS].
- GNAS/136134397 [GNAS] activates SRC and ADCY1 group (ADCY1, ADCY2, ADCY3, ADCY4, ADCY5, ADCY6, ADCY7, ADCY8, ADCY9).
- SRC activates MMP2.
- MMP2 activates HBEGF.
- HBEGF activates HBEGF.
- HBEGF activates EGFR.
- EGFR activates SHC1 group (SHC1, SHC2, SHC3, SHC4) and PIK3CB group (PIK3CB, PIK3CA, PIK3CD, PIK3R1, PIK3R2, PIK3R3).
- SHC1 group activates GRB2.
- GRB2 activates SOS2/SOS1.
- SOS2/SOS1 activates HRAS/KRAS/NRAS.
- HRAS/KRAS/NRAS activates RAF1.
- RAF1 activates MAP2K1/MAP2K2.
- MAP2K1/MAP2K2 activates MAPK1/MAPK3.
- MAPK1/MAPK3 activates ESR1/ESR2 and CREB1 group (CREB1, ATF2, ATF4, CREB3L4, CREB3L3, CREB3, CREB3L1, CREB3L2, CREB5, ATF6B) by phosphorylation.
- ESR1/ESR2 binds FOS/JUN/SP1.
- PIK3CB group indirectly activates AKT1/AKT3/AKT2.
- ADCY1 group activates 3',5'-Cyclic AMP.
- 3',5'-Cyclic AMP activates PRKACA/PRKACB.
- PRKACA/PRKACB inhibits RAF1.
- The complex of NCOA1/NCOA2/NCOA3 + ESR1/ESR2 induces expression of BCL2, EBAG9, 136138736 [KRT1], CTSD, PGR and GREB1.
- The complex of NCOA1/NCOA2/NCOA3 + ESR1/ESR2 induces expression of PGR, TGFA and RARA.
- POMC activates OPRM1.
- OPRM1 activates GNAI3 group (GNAI3, GNAI1, GNAI2, GNAO1).
- GNAI3 group activates KCNJ3 group (KCNJ3, KCNJ6, KCNJ9, KCNJ5).
- 4-Aminobutanoate activates GABBR2/GABBR1.
- GABBR2/GABBR1 activates GNAI3 group.
- GRM1 activates GNAQ.
- GNAQ activates PLCB2 group (PLCB2, PLCB3, PLCB1, PLCB4).
- PLCB2 group activates Diacylglycerol and D-myo-Inositol 1,4,5-trisphosphate.
- D-myo-Inositol 1,4,5-trisphosphate activates ITPR1/ITPR2.
- Diacylglycerol activates PRKCD.
- PRKCD activates ADCY1 group.
- PRKACA/PRKACB inhibits KCNJ3 group.
- PRKACA/PRKACB activates CREB1 group by phosphorylation.
- Calcium cation activates CALM1 group (CALM1, CALML4, CALM2, CALM3, 136118552 [CALM], 136119304 [CALM], 136129271 [CALM]).
- CALM1 group activates NOS3.
- NOS3 activates Nitric oxide.
- Nitric oxide activates CREB1 group.
- Estradiol-17beta activates ESR1/ESR2.
- ESR1/ESR2 activates SRC.
- SRC activates PIK3CB group and HRAS/KRAS/NRAS.
- AKT1/AKT3/AKT2 activates NOS3.

## Genes
- PIK3CB (136121894): phosphatidylinositol-4,5-bisphosphate 3-kinase catalytic subunit alpha/beta/delta [K00922; EC 2.7.1.153]
- PIK3CA (136122218): phosphatidylinositol-4,5-bisphosphate 3-kinase catalytic subunit alpha/beta/delta [K00922; EC 2.7.1.153]
- PIK3CD (136137001): phosphatidylinositol-4,5-bisphosphate 3-kinase catalytic subunit alpha/beta/delta [K00922; EC 2.7.1.153]
- CTSD (136127076): cathepsin D [K01379; EC 3.4.23.5]
- MMP2 (136140611): matrix metalloproteinase-2 (gelatinase A) [K01398; EC 3.4.24.24]
- BCL2 (136132770): apoptosis regulator Bcl-2 [K02161]
- CALM1 (136117914): calmodulin [K02183]
- 136118552: calmodulin [K02183]
- CALML4 (136118664): calmodulin [K02183]
- 136119304: calmodulin [K02183]
- 136129271: calmodulin [K02183]
- CALM2 (136133470): calmodulin [K02183]
- CALM3 (136140392): calmodulin [K02183]
- PIK3R1 (136120986): phosphoinositide-3-kinase regulatory subunit alpha/beta/delta [K02649]
- PIK3R2 (136121133): phosphoinositide-3-kinase regulatory subunit alpha/beta/delta [K02649]
- PIK3R3 (136139988): phosphoinositide-3-kinase regulatory subunit alpha/beta/delta [K02649]
- HRAS (136127647): GTPase HRas [K02833]
- SOS2 (136118126): son of sevenless [K03099]
- SOS1 (136133713): son of sevenless [K03099]
- HSP90AA1 (136118223): molecular chaperone HtpG [K04079]
- HSP90AB1 (136128967): molecular chaperone HtpG [K04079]
- OPRM1 (136131795): mu-type opioid receptor [K04215]
- GPER1 (136134986): G-protein coupled estrogen receptor 1 [K04246]
- PRKACA (136120671): protein kinase A [K04345; EC 2.7.11.11]
- PRKACB (136126694): protein kinase A [K04345; EC 2.7.11.11]
- EGFR (136127833): epidermal growth factor receptor [K04361; EC 2.7.10.1]
- GRB2 (136138086): growth factor receptor-bound protein 2 [K04364]
- RAF1 (136129277): RAF proto-oncogene serine/threonine-protein kinase [K04366; EC 2.7.11.1]
- MAP2K1 (136118026): mitogen-activated protein kinase kinase 1 [K04368; EC 2.7.12.2]
- MAP2K2 (136120576): mitogen-activated protein kinase kinase 2 [K04369; EC 2.7.12.2]
- MAPK1 (136133325): mitogen-activated protein kinase 1/3 [K04371; EC 2.7.11.24]
- MAPK3 (136134400): mitogen-activated protein kinase 1/3 [K04371; EC 2.7.11.24]
- ATF4 (136130502): cyclic AMP-dependent transcription factor ATF-4 [K04374]
- FOS (136117901): proto-oncogene protein c-fos [K04379]
- JUN (136124869): transcription factor AP-1 [K04448]
- ATF2 (136125549): cyclic AMP-dependent transcription factor ATF-2 [K04450]
- AKT1 (136118632): RAC serine/threonine-protein kinase [K04456; EC 2.7.11.1]
- AKT3 (136136354): RAC serine/threonine-protein kinase [K04456; EC 2.7.11.1]
- AKT2 (136141045): RAC serine/threonine-protein kinase [K04456; EC 2.7.11.1]
- GNAO1 (136140604): guanine nucleotide-binding protein G(o) subunit alpha [K04534]
- GRM1 (136131786): metabotropic glutamate receptor 1 [K04603]
- GABBR2 (136124338): gamma-aminobutyric acid type B receptor [K04615]
- GABBR1 (136129500): gamma-aminobutyric acid type B receptor [K04615]
- GNAI3 (136123316): guanine nucleotide-binding protein G(i) subunit alpha [K04630]
- GNAI1 (136128094): guanine nucleotide-binding protein G(i) subunit alpha [K04630]
- GNAI2 (136129120): guanine nucleotide-binding protein G(i) subunit alpha [K04630]
- GNAS (136134396): guanine nucleotide-binding protein G(s) subunit alpha [K04632]
- 136134397: guanine nucleotide-binding protein G(s) subunit alpha [K04632]
- GNAQ (136124484): guanine nucleotide-binding protein G(q) subunit alpha [K04634]
- SP1 (136130595): transcription factor Sp1 [K04684]
- ITPR1 (136130051): inositol 1,4,5-triphosphate receptor type 1 [K04958]
- ITPR2 (136130544): inositol 1,4,5-triphosphate receptor type 2 [K04959]
- KCNJ3 (136125694): potassium inwardly-rectifying channel subfamily J member 3 [K04997]
- KCNJ5 (136126676): potassium inwardly-rectifying channel subfamily J member 5 [K04999]
- KCNJ6 (136122356): potassium inwardly-rectifying channel subfamily J member 6 [K05000]
- KCNJ9 (136126817): potassium inwardly-rectifying channel subfamily J member 9 [K05002]
- POMC (136133673): (RefSeq) pro-opiomelanocortin [K05228]
- SRC (136134900): tyrosine-protein kinase Src [K05704; EC 2.7.10.2]
- PLCB2 (136119099): phosphatidylinositol phospholipase C, beta [K05858; EC 3.1.4.11]
- PLCB3 (136127414): phosphatidylinositol phospholipase C, beta [K05858; EC 3.1.4.11]
- PLCB1 (136134846): phosphatidylinositol phospholipase C, beta [K05858; EC 3.1.4.11]
- PLCB4 (136135183): phosphatidylinositol phospholipase C, beta [K05858; EC 3.1.4.11]
- CREB1 (136125547): cyclic AMP-responsive element-binding protein 1 [K05870]
- PRKCD (136129854): novel protein kinase C delta type [K06068; EC 2.7.11.13]
- SHC1 (136138630): SHC-transforming protein 1 [K06279]
- 136138736: keratin, type I cytoskeletal 12-like [K07604]
- KRAS (136130334): GTPase KRas [K07827]
- NRAS (136125894): GTPase NRas [K07828]
- ADCY1 (136128092): adenylate cyclase 1 [K08041; EC 4.6.1.1]
- ADCY2 (136121362): adenylate cyclase 2 [K08042; EC 4.6.1.1]
- ADCY3 (136133971): adenylate cyclase 3 [K08043; EC 4.6.1.1]
- ADCY4 (136119154): adenylate cyclase 4 [K08044; EC 4.6.1.1]
- ADCY5 (136122921): adenylate cyclase 5 [K08045; EC 4.6.1.1]
- ADCY6 (136131503): adenylate cyclase 6 [K08046; EC 4.6.1.1]
- ADCY7 (136140403): adenylate cyclase 7 [K08047; EC 4.6.1.1]
- ADCY8 (136137279): adenylate cyclase 8 [K08048; EC 4.6.1.1]
- ADCY9 (136134798): adenylate cyclase 9 [K08049; EC 4.6.1.1]
- HBEGF (136121227): heparin-binding EGF-like growth factor [K08523]
- RARA (136138937): retinoic acid receptor alpha [K08527]
- ESR1 (136131778): estrogen receptor alpha [K08550]
- ESR2 (136118651): estrogen receptor beta [K08551]
- PGR (136127658): progesterone receptor [K08556]
- TGFA (136133771): (RefSeq) protransforming growth factor alpha isoform X1 [K08774]
- CREB5 (136128131): cyclic AMP-responsive element-binding protein 5 [K09047]
- CREB3L4 (136121119): cyclic AMP-responsive element-binding protein 3 [K09048]
- CREB3L3 (136121305): cyclic AMP-responsive element-binding protein 3 [K09048]
- CREB3 (136124848): cyclic AMP-responsive element-binding protein 3 [K09048]
- CREB3L1 (136126798): cyclic AMP-responsive element-binding protein 3 [K09048]
- CREB3L2 (136128143): cyclic AMP-responsive element-binding protein 3 [K09048]
- ATF6B (136128820): cyclic AMP-dependent transcription factor ATF-6 beta [K09049]
- NCOA1 (136133878): nuclear receptor coactivator 1 [K09101; EC 2.3.1.48]
- HSP90B1 (136130854): heat shock protein 90kDa beta [K09487]
- 136124510: FK506-binding protein 4/5 [K09571; EC 5.2.1.8]
- FKBP5 (136128918): FK506-binding protein 4/5 [K09571; EC 5.2.1.8]
- FKBP4 (136130384): FK506-binding protein 4/5 [K09571; EC 5.2.1.8]
- NCOA2 (136136995): nuclear receptor coactivator 2 [K11255]
- NCOA3 (136135683): nuclear receptor coactivator 3 [K11256; EC 2.3.1.48]
- NOS3 (136127814): nitric-oxide synthase, endothelial [K13242; EC 1.14.13.39]
- SHC2 (136120644): SHC-transforming protein 2 [K17447]
- SHC3 (136124410): SHC-transforming protein 3 [K17448]
- SHC4 (136118142): SHC-transforming protein 4 [K17449]
- EBAG9 (136137104): estrogen receptor-binding fragment-associated gene 9 protein [K22455]
- GREB1 (136133478): growth regulating estrogen receptor binding 1 [K27477]

The pathway described above: Estrogen signaling pathway - Phocoena phocoena (harbor porpoise)
KEGG pathway pphc04915
Class: Organismal Systems > Endocrine system
